Homologous recombination - Salinivibrio proteolyticus
KEGG pathway spro03440
Organism: Salinivibrio proteolyticus (Prokaryotes > Bacteria > other Gammaproteobacteria > Salinivibrio)
Genes are placed on KEGG's reference pathway by orthology. The organism may not use every step.
Class: Genetic Information Processing > Replication and repair

## Genes
  recJ (N7E60_11875): single-stranded-DNA-specific exonuclease RecJ [K07462; EC 3.1.-.-]
  N7E60_01725: single-stranded DNA-binding protein [K03111]
  recF (N7E60_00015): DNA replication/repair protein RecF [K03629]
  recO (N7E60_02920): DNA repair protein RecO [K03584]
  recR (N7E60_04985): recombination mediator RecR [K06187]
  recA (N7E60_03020): recombinase RecA [K03553]
  polA (N7E60_13500): DNA polymerase I [K02335; EC 2.7.7.7]
  ruvA (N7E60_09740): Holliday junction branch migration protein RuvA [K03550]
  ruvB (N7E60_09735): Holliday junction branch migration DNA helicase RuvB [K03551; EC 5.6.2.4]
  ruvC (N7E60_09745): crossover junction endodeoxyribonuclease RuvC [K01159; EC 3.1.21.10]
  recG (N7E60_00625): ATP-dependent DNA helicase RecG [K03655; EC 5.6.2.4]
  recB (N7E60_03240): exodeoxyribonuclease V subunit beta [K03582; EC 3.1.11.5]
  recC (N7E60_03225): exodeoxyribonuclease V subunit gamma [K03583; EC 3.1.11.5]
  recD (N7E60_03245): exodeoxyribonuclease V subunit alpha [K03581; EC 3.1.11.5]
  dnaE (N7E60_03510): DNA polymerase III subunit alpha [K02337; EC 2.7.7.7]
  dnaN (N7E60_00010): DNA polymerase III subunit beta [K02338; EC 2.7.7.7]
  dnaX (N7E60_04975): DNA polymerase III subunit gamma/tau [K02343; EC 2.7.7.7]
  holA (N7E60_03905): DNA polymerase III subunit delta [K02340; EC 2.7.7.7]
  holB (N7E60_09135): DNA polymerase III subunit delta' [K02341; EC 2.7.7.7]
  dnaQ (N7E60_03665): DNA polymerase III subunit epsilon [K02342; EC 2.7.7.7]
  N7E60_04910: 3'-5' exonuclease [K02342; EC 2.7.7.7]
  N7E60_13070: 3'-5' exonuclease [K02342; EC 2.7.7.7]
  N7E60_02165: DNA polymerase III subunit chi [K02339; EC 2.7.7.7]
  N7E60_11595: DNA polymerase III subunit psi [K02344; EC 2.7.7.7]
  priA (N7E60_01115): primosomal protein N' [K04066; EC 5.6.2.4]
  priB (N7E60_12715): primosomal replication protein N [K02686]
  N7E60_04935: primosomal replication protein [K04067]
